Lipopolysaccharide biosynthesis in Chryseobacterium rhizoplanae

Class: Bacterial outer membrane biogenesis. Proteins placed by automatic annotation (unreviewed entries).

Member: 3-deoxy-8-phosphooctulonate synthase (EC 2.5.1.55). Genes: SAMN06265171_10444 (A0A521D1X1)
  D-arabinose 5-phosphate + phosphoenolpyruvate + H2O = 3-deoxy-alpha-D-manno-2-octulosonate-8-phosphate + phosphate [RHEA:14053]
